Organism: Lotus japonicus
Source: MapMan bin assignment (MapMan store resource 543)

Genes assigned to this bin (1):
- lotjagi3g1v0270700

MapMan bin: RNA processing > RNA homeostasis > Exosome complex > associated co-factor activities > poly(A) RNA polymerase (TRF4)
Identifier: 16.4.2.2.5
Parent bin: RNA processing > RNA homeostasis > Exosome complex > associated co-factor activities
